Pathway: Folate transport and metabolism - Streptomyces parvulus
KEGG pathway spav04981
Organism: Streptomyces parvulus (Prokaryotes > Bacteria > Actinomycetota > Streptomyces)
Genes are placed on KEGG's reference pathway by orthology. The organism may not use every step.
Class: Organismal Systems > Digestive system

## Genes
- Spa2297_13860: 5-formyltetrahydrofolate cyclo-ligase [K01934; EC 6.3.3.2]
- Spa2297_20420: serine hydroxymethyltransferase [K00600; EC 2.1.2.1]
- Spa2297_22650: serine hydroxymethyltransferase [K00600; EC 2.1.2.1]
- Spa2297_23120: serine hydroxymethyltransferase [K00600; EC 2.1.2.1]
- Spa2297_25940: homocysteine S-methyltransferase [K00547; EC 2.1.1.10]
- Spa2297_06435: methionine synthase [K00548; EC 2.1.1.13]
